FMN biosynthesis in Spiroplasma eriocheiris

Class: Cofactor biosynthesis. Proteins placed by automatic annotation (unreviewed entries).

Sub-pathway: FMN from riboflavin (ATP route)
Step 1 of 1: riboflavin kinase (EC 2.7.1.26); FAD synthase (EC 2.7.7.2). Genes: ribC (SERIO_v1c07920, A0A0H3XLG9)
  riboflavin + ATP = FMN + ADP + H(+) [RHEA:14357]
  FMN + ATP + H(+) = FAD + diphosphate [RHEA:17237]
